EMBL GEMs Nocardiopsis gilva YIM 90087: Citric Acid Cycle
Organism: Nocardiopsis gilva YIM 90087
8 reactions and 12 genes.
The model file names no subsystems; reactions are grouped by the subsystem or pathway that their identifiers have in BiGG, VMH, KEGG or MetaCyc, so a group may be only a fragment of its pathway.

1. Oxoglutarate dehydrogenase (dihydrolipoamide S-succinyltransferase) (AKGDb), EC 2.3.1.61
   CoA + S Succinyldihydrolipoamide → Succinyl-CoA + Dihydrolipoamide  (cytosol)
   Genes: WP_017617128.1

2. Succinyl-CoA synthetase (ADP-forming) (SUCOAS), EC 6.2.1.5
   ATP + CoA + Succinate ⇌ ADP + Phosphate + Succinyl-CoA  (cytosol)
   Genes: WP_017618861.1 and WP_017618862.1

3. Fumarase (FUM), EC 4.2.1.2
   Fumarate + H2O ⇌ L-Malate  (cytosol)
   Genes: WP_017619884.1

4. Malate dehydrogenase (MDH), EC 1.1.1.37
   L-Malate + NAD+ ⇌ H+ + NADH + Oxaloacetate  (cytosol)
   Genes: WP_017619212.1 or WP_017619277.1

5. Citrate synthase (CS), EC 2.3.3.3
   Acetyl-CoA + H2O + Oxaloacetate → Citrate + CoA + H+  (cytosol)
   Genes: WP_017618389.1 or WP_017620261.1

6. Aconitase (ACONT), EC 4.2.1.3
   Citrate ⇌ Isocitrate  (cytosol)
   Genes: WP_017618205.1

7. Isocitrate dehydrogenase (NADP) (ICDHyr), EC 1.1.1.42
   Isocitrate + NADP+ ⇌ 2-Oxoglutarate + CO2 + NADPH  (cytosol)
   Genes: WP_017618851.1

8. 2 oxoglutarate decarboxylase (OXGDC), EC 4.1.1.71
   2-Oxoglutarate + H+ → CO2 + Succinic semialdehyde  (cytosol)
   Genes: WP_017617326.1 or WP_017621189.1

Genes: WP_017618205.1, WP_017617128.1, WP_017618389.1, WP_017620261.1, WP_017619884.1, WP_017618851.1, WP_017619212.1, WP_017619277.1, WP_017617326.1, WP_017621189.1, WP_017618861.1, WP_017618862.1